A KEGG organism pathway
Organism: Thalassiosira pseudonana (Eukaryotes > Protists > Stramenopiles > Diatoms)
Derived from the reference map by orthology, which does not show that the pathway is active here.

Reaction sequence 1:
1. Pyruvate + Thiamin diphosphate => 2-(alpha-Hydroxyethyl)thiamine diphosphate. Pyruvate + Thiamin diphosphate <=> 2-(alpha-Hydroxyethyl)thiamine diphosphate + CO2 (R00014, EC 1.2.4.1). Catalysed by pyruvate dehydrogenase E1 component subunit alpha: THAPSDRAFT_16169, PDHA1 (THAPSDRAFT_268374); pyruvate dehydrogenase E1 component subunit beta: PDHB1 (THAPSDRAFT_8778).
2. 2-(alpha-Hydroxyethyl)thiamine diphosphate + Enzyme N6-(lipoyl)lysine <=> [Dihydrolipoyllysine-residue acetyltransferase] S-acetyldihydrolipoyllysine + Thiamin diphosphate (R03270, EC 1.2.4.1). Catalysed by pyruvate dehydrogenase E1 component subunit alpha: THAPSDRAFT_16169, PDHA1; pyruvate dehydrogenase E1 component subunit beta: PDHB1.
3. [Dihydrolipoyllysine-residue acetyltransferase] S-acetyldihydrolipoyllysine <=> Acetyl-CoA + Enzyme N6-(dihydrolipoyl)lysine. Acetyl-CoA + Enzyme N6-(dihydrolipoyl)lysine <=> CoA + [Dihydrolipoyllysine-residue acetyltransferase] S-acetyldihydrolipoyllysine (R02569, EC 2.3.1.12). Catalysed by pyruvate dehydrogenase E2 component (dihydrolipoyllysine-residue acetyltransferase): LAT1_2 (THAPSDRAFT_21177), LAT2 (THAPSDRAFT_268280), THAPSDRAFT_547.
- Alternative to steps 1-3: Pyruvate => Acetyl-CoA. Pyruvate + CoA + NAD+ <=> Acetyl-CoA + CO2 + NADH + H+ (R00209, EC 1.2.1.104). Catalysed by pyruvate dehydrogenase E1 component subunit alpha: THAPSDRAFT_16169, PDHA1; pyruvate dehydrogenase E1 component subunit beta: PDHB1; dihydrolipoyl dehydrogenase: DLDH2 (THAPSDRAFT_24399), LPD (THAPSDRAFT_36716); pyruvate dehydrogenase E2 component (dihydrolipoyllysine-residue acetyltransferase): LAT1_2, LAT2, THAPSDRAFT_547.
4. Enzyme N6-(dihydrolipoyl)lysine <=> Enzyme N6-(lipoyl)lysine. Enzyme N6-(dihydrolipoyl)lysine + NAD+ <=> Enzyme N6-(lipoyl)lysine + NADH + H+ (R07618, EC 1.8.1.4). Catalysed by dihydrolipoyl dehydrogenase: DLDH2, LPD.

Reaction sequence 2 (genes listed for only part of it):
1. Acetyl-CoA + Oxaloacetate <=> Citrate. Citrate + CoA <=> Acetyl-CoA + H2O + Oxaloacetate (R00351, EC 2.3.3.1). Catalysed by citrate synthase: CSN1 (THAPSDRAFT_11411).
2. Citrate <=> Isocitrate. Reaction R01325 then R01900 or R01324. No gene is listed for this step.
3. Isocitrate => 2-Oxoglutarate. Reaction R01899 then R00268 or R00267 or R00709. No gene is listed for this step.
4. 2-Oxoglutarate + Enzyme N6-(lipoyl)lysine => [Dihydrolipoyllysine-residue succinyltransferase] S-succinyldihydrolipoyllysine. 2-Oxoglutarate + Thiamin diphosphate <=> 3-Carboxy-1-hydroxypropyl-ThPP + CO2 (R00621, EC 1.2.4.2). Catalysed by 2-oxoglutarate dehydrogenase E1 component: THAPSDRAFT_269718. Then: 3-Carboxy-1-hydroxypropyl-ThPP + Enzyme N6-(lipoyl)lysine <=> [Dihydrolipoyllysine-residue succinyltransferase] S-succinyldihydrolipoyllysine + Thiamin diphosphate (R03316, EC 1.2.4.2). Catalysed by 2-oxoglutarate dehydrogenase E1 component: THAPSDRAFT_269718. Alternatively: 2-Oxoglutarate + Enzyme N6-(lipoyl)lysine <=> [Dihydrolipoyllysine-residue succinyltransferase] S-succinyldihydrolipoyllysine + CO2 (R01700, EC 1.2.4.2). Catalysed by 2-oxoglutarate dehydrogenase E1 component: THAPSDRAFT_269718.
5. [Dihydrolipoyllysine-residue succinyltransferase] S-succinyldihydrolipoyllysine <=> Succinyl-CoA + Enzyme N6-(dihydrolipoyl)lysine. Succinyl-CoA + Enzyme N6-(dihydrolipoyl)lysine <=> CoA + [Dihydrolipoyllysine-residue succinyltransferase] S-succinyldihydrolipoyllysine (R02570, EC 2.3.1.61). Catalysed by 2-oxoglutarate dehydrogenase E2 component (dihydrolipoamide succinyltransferase): THAPSDRAFT_36971.
6. Enzyme N6-(dihydrolipoyl)lysine <=> Enzyme N6-(lipoyl)lysine. Reaction R07618 (DLDH2, LPD), as in step 4 of reaction sequence 1.
7. Succinyl-CoA <=> Succinate. GTP + Succinate + CoA <=> GDP + Orthophosphate + Succinyl-CoA (R00432, EC 6.2.1.4). Catalysed by succinyl-CoA synthetase alpha subunit: SCS2 (THAPSDRAFT_411); succinyl-CoA synthetase beta subunit: SCS1 (THAPSDRAFT_31362). Alternatively: ITP + Succinate + CoA <=> IDP + Orthophosphate + Succinyl-CoA (R00727, EC 6.2.1.4). Catalysed by succinyl-CoA synthetase alpha subunit: SCS2; succinyl-CoA synthetase beta subunit: SCS1.
8. Succinate <=> Fumarate. Quinone + Succinate <=> Hydroquinone + Fumarate (R02164, EC 1.3.5.1). Catalysed by succinate dehydrogenase (ubiquinone) flavoprotein subunit: THAPSDRAFT_42475; succinate dehydrogenase (ubiquinone) iron-sulfur subunit: SDH1 (THAPSDRAFT_32945); succinate dehydrogenase (ubiquinone) cytochrome b560 subunit: THAPSDRAFT_9849.
9. Fumarate <=> (S)-Malate. (S)-Malate <=> Fumarate + H2O (R01082, EC 4.2.1.2). Catalysed by fumarate hydratase, class I: FUM1 (THAPSDRAFT_22464); fumarate hydratase, class II: THAPSDRAFT_24123.
10. (S)-Malate <=> Oxaloacetate. (S)-Malate + NAD+ <=> Oxaloacetate + NADH + H+ (R00342, EC 1.1.1.37). Catalysed by malate dehydrogenase: THAPS_41425; malate dehydrogenase: MDH1 (THAPSDRAFT_20726).

Further reactions:
- Pyruvate => Oxaloacetate. ATP + Pyruvate + HCO3- <=> ADP + Orthophosphate + Oxaloacetate (R00344, EC 6.4.1.1). Catalysed by pyruvate carboxylase: THAPSDRAFT_11075, THAPSDRAFT_269908.

The pathway described above: Citrate cycle (TCA cycle) - Thalassiosira pseudonana
KEGG pathway tps00020
Class: Metabolism > Carbohydrate metabolism

The citrate cycle (TCA cycle, Krebs cycle) is an important aerobic pathway for the final steps of the oxidation of carbohydrates and fatty acids. The cycle starts with acetyl-CoA, the activated form of acetate, derived from glycolysis and pyruvate oxidation for carbohydrates and from beta oxidation of fatty acids. The two-carbon acetyl group in acetyl-CoA is transferred to the four-carbon compound of oxaloacetate to form the six-carbon compound of citrate. In a series of reactions two carbons in citrate are oxidized to CO2 and the reaction pathway supplies NADH for use in the oxidative phosphorylation and other metabolic processes. The pathway also supplies important precursor metabolites including 2-oxoglutarate. At the end of the cycle the remaining four-carbon part is transformed back to oxaloacetate. According to the genome sequence data, many organisms seem to lack genes for the full cycle, but contain genes for specific segments.

Modules complete in this genome:
- Pyruvate oxidation, pyruvate => acetyl-CoA (M00307)
